# Protein homeostasis > ubiquitin-proteasome system > membrane-associated protein degradation > inner nuclear membrane-associated protein degradation (INMAD)

Organism: Ceratophyllum demersum
Source: MapMan bin assignment (PLAZA 5.0)

Protein homeostasis > ubiquitin-proteasome system > membrane-associated protein degradation > inner nuclear membrane-associated protein degradation (INMAD) > substrate-to-CDC48 bridging factor (PUX3/4/5) (2):
- CDE02G1003
- CDE11G0499

Identifier: 19.2.4.5
Parent bin: Protein homeostasis > ubiquitin-proteasome system > membrane-associated protein degradation
Child terms with annotated genes: Protein homeostasis > ubiquitin-proteasome system > membrane-associated protein degradation > inner nuclear membrane-associated protein degradation (INMAD) > substrate-to-CDC48 bridging factor (PUX3/4/5) (2)
